A KEGG organism pathway
Organism: Corynebacterium faecale (Prokaryotes > Bacteria > Actinomycetota > Corynebacterium)
Projected from a reference pathway through KEGG orthologs, so not all of it need apply to this organism.

Reactions:
- Daidzin => Daidzein. Daidzin + H2O <=> Daidzein + beta-D-Glucose (R13051, EC 3.2.1.21). Catalysed by beta-glucosidase: bglX (CFAEC_01400).
- Genistin => Genistein. Genistin + H2O <=> Genistein + beta-D-Glucose (R13052, EC 3.2.1.21). Catalysed by beta-glucosidase: bglX.
- Isoquercitrin => Quercetin. Isoquercitrin + H2O <=> Quercetin + beta-D-Glucose (R13065, EC 3.2.1.21). Catalysed by beta-glucosidase: bglX.
- Naringenin 7-O-beta-D-glucoside => Naringenin. Naringenin 7-O-beta-D-glucoside + H2O <=> Naringenin + beta-D-Glucose (R13081, EC 3.2.1.21). Catalysed by beta-glucosidase: bglX.

This pathway is Degradation of flavonoids - Corynebacterium faecale.
KEGG pathway cfac00946
Class: Metabolism > Biosynthesis of other secondary metabolites
